# Solute transport > channels > MIP family > X-intrinsic protein (XIP)

Organism: Petunia axillaris
Source: MapMan bin assignment (PLAZA 5.0)

Genes assigned to this bin (3):
- Peaxi162Scf00538g00529
- Peaxi162Scf00362g01042
- Peaxi162Scf00684g00012

Identifier: 24.3.1.5
Parent bin: Solute transport > channels > MIP family
